Phosphatidylethanolamine biosynthesis in Thauera aromatica K172

Class: Phospholipid metabolism. Proteins placed by automatic annotation (unreviewed entries).

Sub-pathway: phosphatidylethanolamine from CDP-diacylglycerol
Step 2 of 2: phosphatidylserine decarboxylase (EC 4.1.1.65). Genes: psd (Tharo_0442, A0A2R4BJA5)
  a 1,2-diacyl-sn-glycero-3-phospho-L-serine + H(+) = a 1,2-diacyl-sn-glycero-3-phosphoethanolamine + CO2 [RHEA:20828]
